Sphingolipid metabolism

Organism: Selaginella moellendorffii
Source: Plant Reactome R-SMO-1119325; GO: sphingolipid metabolic process (GO:0006665)

Inferred computationally, by protein orthology, from the curated rice pathway; names of forms and residue numbers follow that pathway's proteins.

Part of: Fatty acid and lipid metabolism

Steps, following the curated links (steps without a link are placed after those that make their inputs):

Reaction 1: Formation of 3-ketosphinganine
Reaction: L-Ser [cytosol] + PALM-CoA [cytosol] => 3-ketosphinganine [endoplasmic reticulum membrane] + CO2 [cytosol] + CoA-SH [cytosol]
Catalysed by: Homologues of SPT [endoplasmic reticulum membrane], serine C-palmitoyltransferase activity (EC 2.3.1.50)
Where:
  L-Ser = L-serine zwitterion
  PALM-CoA = palmitoyl-CoA(4-)
  3-ketosphinganine = 3-dehydrosphinganine
  CoA-SH = coenzyme A(4-)
  Homologues of SPT = any of LOC9652534, LOC9653227

Reaction 2: Formation of sphinganine
Reaction: 3-ketosphinganine [endoplasmic reticulum membrane] + NADPH [cytosol] => SPA [endoplasmic reticulum membrane] + NADP+ [cytosol]
Catalysed by: Homologues of KDSR [endoplasmic reticulum membrane], 3-dehydrosphinganine reductase activity (EC 1.1.1.102)
Where:
  SPA = sphinganine
  Homologues of KDSR = any of LOC9647144, LOC9662203

Reaction 3: Formation of SPAP
Reaction: SPA [endoplasmic reticulum membrane] + ATP [cytosol] => ADP [cytosol] + SPAP [cytosol]
Catalysed by: Homologues of SphK [cytosol], sphingosine kinase activity (EC 2.7.1.91)
Where:
  SPAP = sphinganine 1-phosphate(1-)
  Homologues of SphK = any of LOC9647739, LOC9643218
Next: step 4

Reaction 4: Formation of phosphoethanolamine
Reaction: SPAP => HXAL + PETA
Compartment: cytosol
Catalysed by: Homologues of SGPL1 [endoplasmic reticulum membrane], sphinganine-1-phosphate aldolase activity (EC 4.1.2.27)
Where:
  HXAL = hexadecanal
  PETA = O-phosphoethanolamine
  Homologues of SGPL1 = any of LOC9660074, LOC9633191

Reaction 5: Formation of dihydroceramide
Reaction: SPA [endoplasmic reticulum membrane] + LCFA-CoA [cytosol] => DHCE [endoplasmic reticulum membrane] + CoA-SH [cytosol]
Catalysed by: Homologues of SAT [endoplasmic reticulum membrane], sphingosine N-acyltransferase activity (EC 2.3.1.24)
Where:
  LCFA-CoA = long-chain fatty acyl-CoA
  DHCE = dihydroceramide
  Homologues of SAT = any of LOC9629967, LOC9651496
Next: step 7, step 6

Reaction 6: Formation of phytoceramide
Reaction: O2 [cytosol] + DHCE [endoplasmic reticulum membrane] + NADPH [cytosol] => phytoceramide [endoplasmic reticulum membrane] + H2O + NADP+ [cytosol]
Catalysed by: Homologues of FAH [endoplasmic reticulum membrane], fatty acid 2-hydroxylase activity
Where:
  Homologues of FAH = any of LOC9632334, LOC9662975

Reaction 7: Formation of CERA
Reaction: DHCE [endoplasmic reticulum membrane] + O2 [cytosol] + NADPH [cytosol] => CERA [endoplasmic reticulum membrane] + H2O + NADP+ [cytosol]
Catalysed by: Homologues of DES [endoplasmic reticulum membrane], sphingolipid delta-4 desaturase activity (EC 1.14.19.17)
Where:
  CERA = N-acylsphingoid
  Homologues of DES = any of LOC9657255, LOC9641846

Members (14): LOC9629967, LOC9632334, LOC9633191, LOC9641846, LOC9643218, LOC9647144, LOC9647739, LOC9651496, LOC9652534, LOC9653227, LOC9657255, LOC9660074, LOC9662203, LOC9662975